Organism: Rattus norvegicus (translated from human by orthology)

Regulation collected from pathway and interaction resources:
1. A0A0U5J7B5 activates [this gene product] [BioGRID, CellCall, CellChatDB, CellPhoneDB, CellTalkDB, Cui2007, DLRP, Fantom5, Guide2Pharma, HINT, HPMR, HPRD, ICELLNET, InnateDB, IntAct, KEGG, KEGG-MEDICUS, Kirouac2010, Lit-BM-17, Macrophage, Ramilowski2015, SIGNOR, SPIKE, STRING, UniProt, Wang, connectomeDB2020, iTALK, scConnect; PMID 10549288, 15766588, 9082980, 9242610, 9311998, 9314565, 9325248, 9430226, 9613612, 11094155, 10542098, 10893238, 10894160, 10894161, 15110168, 15688023, 19427028, 20097879, 20103630, 21459798, 21525171, 21822306, 22266862, 23678861, 25043603, 26457518, 11239407, 16227629, 22585859, 12628743, 14585074, 15538968, 16189514]
2. [this gene product] activates [this gene product] [HINT, HPRD, SPIKE; PMID 19427028, 33961781, 16319225, 9430228]
3. Col2a1 acts on [this gene product] [CellTalkDB, Cellinker, Fantom5, HPRD, Ramilowski2015, SPIKE, connectomeDB2020, iTALK; PMID 9811967, 16189514]
4. Tp53 (Cellular tumor antigen p53) activates [this gene product] [SPIKE, Wang; PMID 11382926, 11498783]
5. Btk acts on [this gene product] [Cellinker, HPRD, NetPath, PhosphoPoint, SPIKE, Wang; PMID 15007095]
6. Faslg (Tumor necrosis factor ligand superfamily member 6) activates [this gene product] [CellTalkDB, KEGG-MEDICUS; PMID 32103204]
7. Marchf8 inhibits [this gene product] [BioGRID, SIGNOR; PMID 23300075]
8. Met acts on [this gene product] [Cellinker; PMID 28536399]
9. Pigr acts on [this gene product] [Cellinker, Wojtowicz2020; PMID 32822567]
10. Rnf183 inhibits [this gene product] [SIGNOR; PMID 31889078]
11. Signalling regulators without a cited paper, each activates [this gene product]: Ddit3, Nfkb1, Notch1 [Wang]
12. Signalling regulators without a cited paper, each acts on [this gene product]: Prkcd [PhosphoPoint]
13. Signalling regulators without a cited paper, each inhibits [this gene product]: Taldo1 [Wang]
14. Ddit3 activates (majority of sources) or inhibits [this gene product] [DoRothEA-A, ExTRI, GEREDB, HTRI, HTRIdb, NTNU.Curated, ORegAnno, PAZAR, TRRUST, DoRothEA confidence A; PMID 15322075, 15994939, 17273769, 18172319, 18593935, 18794136, 20157774, 20837473, 21044953, 21726997, 21941003, 22065586, 22328338]
15. Tp53 (Cellular tumor antigen p53) induces transcription of [this gene product] [DoRothEA-A, DoRothEA-reviews, ExTRI, HTRI, HTRIdb, KEGG, ORegAnno, PAZAR, ReMap, RegNetwork, SIGNOR, TFactS, TRED, TRRUST, DoRothEA confidence A; PMID 10101800, 10597242, 10777207, 10810622, 11139340, 11313989, 11756185, 14585074, 15289308, 15964798, 17278883, 19351839, 22046379]
16. Rela activates (majority of sources) or inhibits [this gene product] [ARACNe-GTEx, GEREDB, RegNetwork, TRED, TRRUST, DoRothEA confidence A; PMID 12615723, 18523266, 18599488, 19351839, 21243522]
17. Sp1 (Transcription factor Sp1) induces transcription of [this gene product] [ExTRI, RegNetwork, TRED, TRRUST, DoRothEA confidence A; PMID 14561739, 15110170, 18097593, 20354117, 20515942]
18. Nfkb1 induces transcription of [this gene product] [ARACNe-GTEx, RegNetwork, TRED, TRRUST, DoRothEA confidence A; PMID 18523266, 18599488, 19351839, 21243522]
19. Yy1 inhibits (majority of sources) or activates [this gene product] [SIGNOR, TFactS, TRRUST, DoRothEA confidence A; PMID 17431117, 17530016, 18778787, 34589486]
20. Atf4 (Cyclic AMP-dependent transcription factor ATF-4) induces transcription of [this gene product] [GOA, ReMap, TRRUST, DoRothEA confidence B; PMID 21044953, 24939851]
21. Elk1 (ETS domain-containing protein Elk-1) induces transcription of [this gene product] [NTNU.Curated, TRRUST, DoRothEA confidence D; PMID 21044953, 22065586]
22. Jun (Transcription factor Jun) induces transcription of [this gene product] [ENCODE-proximal, NTNU.Curated, RegNetwork, TRED, TRRUST, DoRothEA confidence A; PMID 12082627, 22065586]
23. A0A0G2JSI8 regulates transcription of [this gene product] [HTRIdb; PMID 20610535]
24. A0A8I6A306 represses transcription of [this gene product] [TRRUST; PMID 22483777]
25. A6HQV2 represses transcription of [this gene product] [TRRUST, DoRothEA confidence D; PMID 21135115]
26. A6J4J4 represses transcription of [this gene product] [TRRUST; PMID 19351839]
27. A6JNM5 represses transcription of [this gene product] [ExTRI, TRRUST, DoRothEA confidence D; PMID 20398055]
28. A6K9B6 represses transcription of [this gene product] [HTRI, HTRIdb, Pavlidis2021, DoRothEA confidence D; PMID 20562908]
29. Ehf induces transcription of [this gene product] [GEREDB, GOA; PMID 17027647]
30. Foxp3 regulates transcription of [this gene product] [HTRIdb; PMID 20554955]
31. Gata1 (Erythroid transcription factor) induces transcription of [this gene product] [ExTRI, NTNU.Curated; PMID 15110170]
32. Gli2 represses transcription of [this gene product] [TRRUST, DoRothEA confidence D; PMID 21135115]
33. Hdac1 (Histone deacetylase 1) represses transcription of [this gene product] [TRRUST; PMID 18408217]
34. Hdac9 represses transcription of [this gene product] [TRRUST; PMID 15964798]
35. Myc (Myc proto-oncogene protein) induces transcription of [this gene product] [TRRUST, DoRothEA confidence D; PMID 15144957]
36. Rara induces transcription of [this gene product] [ExTRI, NTNU.Curated; PMID 21685476]
37. Spi1 induces transcription of [this gene product] [GOA, PAZAR, DoRothEA confidence D; PMID 28362429]
38. Transcription factors without a cited paper, each regulates transcription of [this gene product]: Ets1 [ARACNe-GTEx, PAZAR, RegNetwork, TRED, DoRothEA confidence A]
39. Binding partners, no direction known: Arap1 [Lit-BM-17, SPIKE; PMID 18165900]; Cflar [HPRD, SPIKE; PMID 11193041, 16189514]; Dap3 [HPRD, Lit-BM-17, Wang; PMID 11376335]; Traf2 [InnateDB, Wang; PMID 12721308]

Target: A0A0G2JZE1
Identifier: A0A0G2JZE1